One subsystem of EMBL GEMs Methyloceanibacter superfactus R 67175, a genome-scale metabolic model of Methyloceanibacter superfactus R 67175: 67 reactions and 38 genes.
The model file names no subsystems; reactions are grouped by the subsystem or pathway that their identifiers have in BiGG, VMH, KEGG or MetaCyc, so a group may be only a fragment of its pathway.

- AMP + ATP <-> 2 ADP in the cytosol. Adenylate kinase (EC 2.7.4.3), encoded by WP_069440450.1.
- AMP + GTP <-> ADP + GDP in the cytosol. Adentylate kinase (GTP) (EC 2.7.4.4), encoded by WP_069440450.1.
- ATP -> CAMP + Diphosphate in the cytosol. Adenylate cyclase (EC 4.6.1.1), encoded by WP_069442774.1 or WP_083239448.1 or (WP_069442774.1 and WP_083239239.1).
- CAMP + H2O -> AMP + H+ in the cytosol. 3',5'-cyclic-nucleotide phosphodiesterase (EC 3.1.4.53), encoded by WP_083239084.1.
- Adenosine + ATP -> ADP + AMP + H+ in the cytosol. Adenosine kinase (EC 2.7.1.74), encoded by WP_069440450.1 or WP_069441896.1.
- ADPribose + H2O -> AMP + 2 H+ + Alpha-D-Ribose 5-phosphate in the cytosol. ADPribose diphosphatase (EC 3.6.1.13), encoded by WP_069441579.1 or WP_069442153.1.
- ATP + H+ + H2O -> ITP + Ammonium in the cytosol. ATP amine hydrolysis (spontaneous) (EC 3.5.4.18), spontaneous (no gene).
- AMP + ITP <-> ADP + IDP in the cytosol. Adentylate kinase (ITP), encoded by WP_069440450.1.
- H2O + ITP -> H+ + IMP + Diphosphate in the cytosol. Nucleoside triphosphate pyrophosphorylase (itp) (EC 3.6.1.8), encoded by WP_069440357.1.
- Cytosine + H+ + H2O -> Ammonium + Uracil in the cytosol. Cytosine deaminase (EC 3.5.4.1), encoded by WP_083239211.1.
- Deoxyuridine + Phosphate <-> 2-Deoxy-D-ribose 1-phosphate + Uracil in the cytosol. Deoxyuridine phosphorylase (EC 2.4.2.4), no gene assigned.
- Deoxyadenosine + Phosphate <-> 2-Deoxy-D-ribose 1-phosphate + Adenine in the cytosol. Purine-nucleoside phosphorylase (Deoxyadenosine) (EC 2.4.2.1), no gene assigned.
- Deoxyguanosine + Phosphate <-> 2-Deoxy-D-ribose 1-phosphate + Guanine in the cytosol. Purine-nucleoside phosphorylase (Deoxyguanosine) (EC 2.4.2.4), no gene assigned.
- Deoxyinosine + Phosphate <-> 2-Deoxy-D-ribose 1-phosphate + Hypoxanthine in the cytosol. Purine-nucleoside phosphorylase (Deoxyinosine) (EC 2.4.2.4), no gene assigned.
- H2O + Hypoxanthine + NAD+ -> H+ + NADH + Xanthine in the cytosol. Hypoxanthine dehydrogenase (EC 1.17.1.4), encoded by WP_069441361.1 or WP_083239150.1.
- H2O + NAD+ + Xanthine -> H+ + NADH + Urate in the cytosol. Xanthine dehydrogenase (EC 1.17.1.4), encoded by WP_069441361.1 or WP_083239150.1.
- 5-Phospho-alpha-D-ribose 1-diphosphate + Xanthine -> Diphosphate + Xanthosine 5'-phosphate in the cytosol. Xanthine phosphoribosyltransferase (EC 2.4.2.8), encoded by WP_069440849.1.
- Hypoxanthine + 5-Phospho-alpha-D-ribose 1-diphosphate -> IMP + Diphosphate in the cytosol. Hypoxanthine phosphoribosyltransferase (Hypoxanthine) (EC 2.4.2.8), encoded by WP_069440849.1.
- Guanine + 5-Phospho-alpha-D-ribose 1-diphosphate -> GMP + Diphosphate in the cytosol. Guanine phosphoribosyltransferase (EC 2.4.2.8), encoded by WP_069440849.1.
- ATP + GMP <-> ADP + GDP in the cytosol. Guanylate kinase (GMP:ATP) (EC 2.7.4.8), encoded by WP_069442311.1.
- Adenine + H+ + H2O -> Hypoxanthine + Ammonium in the cytosol. Adenine deaminase (EC 3.5.4.2), encoded by WP_083239056.1.
- Adenine + 5-Phospho-alpha-D-ribose 1-diphosphate -> AMP + Diphosphate in the cytosol. Adenine phosphoribosyltransferase (EC 2.4.2.8), encoded by WP_069440828.1 or WP_069440849.1.
- Phosphate + Uridine <-> Alpha-D-Ribose 1-phosphate + Uracil in the cytosol. Pyrimidine-nucleoside phosphorylase (uracil) (EC 2.4.2.3), no gene assigned.
- ATP + CMP <-> ADP + CDP in the cytosol. Cytidylate kinase (CMP) (EC 2.7.4.25), encoded by WP_069440633.1 or WP_069442657.1.
- CDP + Reduced thioredoxin -> DCDP + H2O + Oxidized thioredoxin in the cytosol. Ribonucleoside-diphosphate reductase (CDP) (EC 1.17.4.1), encoded by WP_069440626.1.
- ATP + DCMP <-> ADP + DCDP in the cytosol. Cytidylate kinase (dCMP) (EC 2.7.4.25), encoded by WP_069440633.1 or WP_069442657.1.
- 2 GTP -> 2 Diphosphate + Cyclic diguanosine monophosphate in the cytosol. Diguanylate cyclase, encoded by WP_069441396.1 or WP_069441715.1 or WP_069441874.1 or WP_069441903.1 or WP_069442304.1 or WP_069442363.1 or WP_083239083.1 or WP_083239084.1 or WP_083239229.1 or WP_083239424.1 or WP_083239493.1.
- GTP + H+ + H2O -> Ammonium + XTP in the cytosol. GTP amine hydrolysis (spontaneous), spontaneous (no gene).
- H2O + XTP -> H+ + Diphosphate + Xanthosine 5'-phosphate in the cytosol. Nucleoside triphosphate pyrophosphorylase (xtp) (EC 3.6.1.66), encoded by WP_069440357.1.
- H2O + 5-Phosphoguanylyl(3->5)guanosine -> 2 GMP + H+ in the cytosol. Linear diguanylate phosphodiesterase, no gene assigned.
- ATP + UDP <-> ADP + UTP in the cytosol. Nucleoside-diphosphate kinase (ATP:UDP) (EC 2.7.4.6), no gene assigned.
- H2O + UTP -> H+ + Diphosphate + UMP in the cytosol. Nucleoside triphosphate pyrophosphorylase (utp) (EC 3.6.1.8), encoded by WP_069442306.1.
- H2O + UMP -> Phosphate + Uridine in the cytosol. 5'-nucleotidase (UMP) (EC 3.1.3.5), encoded by WP_069441015.1.
- ATP + UMP <-> ADP + UDP in the cytosol. UMP kinase (EC 2.7.4.4), encoded by WP_069440633.1 or WP_069442657.1.
- Reduced thioredoxin + UTP -> DUTP + H2O + Oxidized thioredoxin in the cytosol. Ribonucleoside triphosphate reductase  UTP (EC 1.17.4.2), encoded by WP_069441533.1.
- DUTP + H2O -> DUMP + H+ + Diphosphate in the cytosol. DUTP diphosphatase (EC 3.6.1.23), encoded by WP_069440583.1.
- DUMP + H2O -> Deoxyuridine + Phosphate in the cytosol. 5'-nucleotidase (dUMP) (EC 3.1.3.89), encoded by WP_069441015.1 or WP_069442941.1.
- ATP + Deoxyuridine -> ADP + DUMP + H+ in the cytosol. Deoxyuridine kinase (ATP:Deoxyuridine) (EC 2.7.1.21), no gene assigned.
- DUMP + 5,10-Methylenetetrahydrofolate -> 7,8-Dihydrofolate + DTMP in the cytosol. Thymidylate synthase (EC 2.1.1.45), encoded by WP_069440888.1.
- ATP + DTMP <-> ADP + DTDP in the cytosol. DTMP kinase (EC 2.7.4.9), encoded by WP_069442329.1.
- ATP + DTDP <-> ADP + DTTP in the cytosol. Nucleoside-diphosphate kinase (ATP:dTDP) (EC 2.7.4.6), no gene assigned.
- DTTP + H2O -> DTMP + H+ + Diphosphate in the cytosol. Nucleoside triphosphate pyrophosphorylase (dttp) (EC 3.6.1.19), encoded by WP_069442306.1.
- DTMP + H2O -> Phosphate + Thymidine in the cytosol. 5'-nucleotidase (dTMP) (EC 3.1.3.89), encoded by WP_069441015.1 or WP_069442941.1.
- ATP + Thymidine -> ADP + DTMP + H+ in the cytosol. Thymidine kinase (ATP:thymidine) (EC 2.7.1.21), no gene assigned.
- ATP + DUMP <-> ADP + DUDP in the cytosol. Uridylate kinase (dUMP) (EC 2.7.4.9), encoded by WP_069442657.1.
- ATP + DUDP <-> ADP + DUTP in the cytosol. Nucleoside-diphosphate kinase (ATP:dUDP) (EC 2.7.4.6), no gene assigned.
- ATP + H+ + Nicotinate D-ribonucleotide <-> Deamino-NAD+ + Diphosphate in the cytosol. Nicotinate-nucleotide adenylyltransferase (EC 2.7.7.18), encoded by WP_069442007.1.
- GTP + H2O -> GMP + H+ + Diphosphate in the cytosol. Nucleoside triphosphate pyrophosphorylase (gtp) (EC 3.6.1.8), encoded by WP_069441579.1 or WP_069442306.1.
- CTP + H2O -> CMP + H+ + Diphosphate in the cytosol. Nucleoside triphosphate pyrophosphorylase (ctp) (EC 3.6.1.8), encoded by WP_069442306.1.
- ATP + H2O -> AMP + H+ + Diphosphate in the cytosol. Nucleoside triphosphate pyrophosphorylase (atp) (EC 3.6.1.8), encoded by WP_069442306.1.
- ADP + Reduced thioredoxin -> DADP + H2O + Oxidized thioredoxin in the cytosol. Ribonucleoside-diphosphate reductase (ADP) (EC 1.17.4.1), encoded by WP_069440626.1.
- ATP + DAMP <-> ADP + DADP in the cytosol. Deoxyadenylate kinase (EC 2.7.4.3), encoded by WP_069440450.1 or WP_069440815.1.
- GDP + Reduced thioredoxin -> DGDP + H2O + Oxidized thioredoxin in the cytosol. Ribonucleoside-diphosphate reductase (GDP) (EC 1.17.4.1), encoded by WP_069440626.1.
- ATP + DGMP <-> ADP + DGDP in the cytosol. Deoxyguanylate kinase (dGMP:ATP) (EC 2.7.4.8), encoded by WP_069442311.1.
- Reduced thioredoxin + UDP -> DUDP + H2O + Oxidized thioredoxin in the cytosol. Ribonucleoside-diphosphate reductase (UDP) (EC 1.17.4.1), encoded by WP_069440626.1.
- ATP + Reduced thioredoxin -> DATP + H2O + Oxidized thioredoxin in the cytosol. Ribonucleoside triphosphate reductase  ATP (EC 1.17.4.2), encoded by WP_069441533.1.
- DATP + H+ + H2O -> DITP + Ammonium in the cytosol. DATP amine hydrolysis (spontaneous), spontaneous (no gene).
- DITP + H2O -> DIMP + H+ + Diphosphate in the cytosol. Nucleoside triphosphate pyrophosphorylase (ditp) (EC 3.6.1.66), encoded by WP_069440357.1.
- DIMP + H2O -> Deoxyinosine + Phosphate in the cytosol. 5'-nucleotidase (dIMP), encoded by WP_069442941.1.
- DATP + H2O -> DAMP + H+ + Diphosphate in the cytosol. Nucleoside triphosphate pyrophosphorylase (datp) (EC 3.6.1.19), encoded by WP_069442306.1.
- DAMP + H2O -> Deoxyadenosine + Phosphate in the cytosol. 5'-nucleotidase (dAMP) (EC 3.1.3.89), encoded by WP_069442941.1.
- GTP + Reduced thioredoxin -> DGTP + H2O + Oxidized thioredoxin in the cytosol. Ribonucleoside triphosphate reductase  GTP (EC 1.17.4.2), encoded by WP_069441533.1.
- DGTP + H2O -> DGMP + H+ + Diphosphate in the cytosol. Nucleoside triphosphate pyrophosphorylase (dgtp) (EC 3.6.1.19), encoded by WP_069441579.1 or WP_069442306.1.
- DGMP + H2O -> Deoxyguanosine + Phosphate in the cytosol. 5'-nucleotidase (dGMP) (EC 3.1.3.89), encoded by WP_069442941.1.
- CTP + Reduced thioredoxin -> DCTP + H2O + Oxidized thioredoxin in the cytosol. Ribonucleoside triphosphate reductase  CTP (EC 1.17.4.2), encoded by WP_069441533.1.
- DCTP + H2O -> DCMP + H+ + Diphosphate in the cytosol. Nucleoside triphosphate pyrophosphorylase (dctp) (EC 3.6.1.65), encoded by WP_069442306.1.
- DCMP + H2O -> Deoxycytidine + Phosphate in the cytosol. 5'-nucleotidase (dCMP) (EC 3.1.3.89), encoded by WP_069442941.1.

Genes: WP_083239056.1, WP_069440450.1, WP_069442774.1, WP_083239448.1, WP_083239239.1, WP_069441896.1, WP_069441579.1, WP_069442153.1, WP_069440828.1, WP_069440849.1, WP_083239211.1, WP_069440633.1, WP_069442657.1, WP_069440815.1, WP_069442311.1, WP_069441396.1, WP_069441715.1, WP_069441874.1, WP_069441903.1, WP_069442304.1, WP_069442363.1, WP_083239083.1, WP_083239084.1, WP_083239229.1, WP_083239424.1, WP_083239493.1, WP_069442329.1, WP_069440583.1, WP_069441361.1, WP_083239150.1, WP_069442007.1, WP_069441015.1, WP_069442941.1, WP_069442306.1, WP_069440357.1, WP_069440626.1, WP_069441533.1, WP_069440888.1

Subsystem: Nucleotide Salvage Pathway